A KEGG organism pathway
Organism: Streptomyces longhuiensis (Prokaryotes > Bacteria > Actinomycetota > Streptomyces)
The steps and any description are KEGG's general ones. This genome's genes are matched to them by orthology.

Reaction sequence 1 (genes listed for only part of it)
1. trans-Cinnamate => cis-3-(3-Carboxyethenyl)-3,5-cyclohexadiene-1,2-diol. trans-Cinnamate + Oxygen + NADH + H+ <=> cis-3-(3-Carboxyethenyl)-3,5-cyclohexadiene-1,2-diol + NAD+ (R06783, EC 1.14.12.19). Catalysed by 3-phenylpropionate/trans-cinnamate dioxygenase ferredoxin reductase component: LGI35_14450, LGI35_16330, LGI35_31645, LGI35_40725.
2. cis-3-(3-Carboxyethenyl)-3,5-cyclohexadiene-1,2-diol => trans-2,3-Dihydroxycinnamate. Reaction R06785. No gene is listed for this step.
3. From the substrate of step 1: trans-Cinnamate => trans-3-Hydroxycinnamate. Reaction R06781. No gene is listed for this step.
4. trans-3-Hydroxycinnamate => trans-2,3-Dihydroxycinnamate. trans-3-Hydroxycinnamate + Oxygen + NADH + H+ <=> trans-2,3-Dihydroxycinnamate + H2O + NAD+ (R06787, EC 1.14.13.127). Catalysed by 3-(3-hydroxy-phenyl)propionate hydroxylase: LGI35_31565.
5. trans-2,3-Dihydroxycinnamate => 2-Hydroxy-6-ketononatrienedioate. trans-2,3-Dihydroxycinnamate + Oxygen <=> 2-Hydroxy-6-ketononatrienedioate (R06788, EC 1.13.11.16). Catalysed by 2,3-dihydroxyphenylpropionate 1,2-dioxygenase: LGI35_42250.
6. 2-Hydroxy-6-ketononatrienedioate => 2-Hydroxy-2,4-pentadienoate. 2-Hydroxy-6-ketononatrienedioate + H2O <=> 2-Hydroxy-2,4-pentadienoate + Fumarate (R06789, EC 3.7.1.14). Catalysed by 2-hydroxy-6-oxonona-2,4-dienedioate hydrolase: LGI35_42220, LGI35_42225.
7. 2-Hydroxy-2,4-pentadienoate => 4-Hydroxy-2-oxopentanoate. 2-Hydroxy-2,4-pentadienoate + H2O <=> 4-Hydroxy-2-oxopentanoate (R02601, EC 4.2.1.80). Catalysed by 2-keto-4-pentenoate hydratase: LGI35_13885, LGI35_42270.
8. 4-Hydroxy-2-oxopentanoate => Acetaldehyde. Acetaldehyde + Pyruvate <=> 4-Hydroxy-2-oxopentanoate (R00750, EC 4.1.3.39). Catalysed by 4-hydroxy 2-oxovalerate aldolase: dmpG (LGI35_13875), dmpG (LGI35_42280).
9. Acetaldehyde <=> Acetyl-CoA. Acetaldehyde + CoA + NAD+ <=> Acetyl-CoA + NADH + H+ (R00228, EC 1.2.1.10). Catalysed by acetaldehyde dehydrogenase: LGI35_13880, LGI35_42275.

Reaction sequence 2 (genes listed for only part of it)
1. Phenylacetic acid => Phenylacetyl-CoA. ATP + Phenylacetic acid + CoA <=> AMP + Diphosphate + Phenylacetyl-CoA (R02539, EC 6.2.1.30). Catalysed by phenylacetate-CoA ligase: paaF (LGI35_07700).
2. Phenylacetyl-CoA => 2-(1,2-Epoxy-1,2-dihydrophenyl)acetyl-CoA. Phenylacetyl-CoA + Oxygen + NADPH + H+ <=> 2-(1,2-Epoxy-1,2-dihydrophenyl)acetyl-CoA + H2O + NADP+ (R09838, EC 1.14.13.149). Catalysed by ring-1,2-phenylacetyl-CoA epoxidase subunit PaaA: paaA (LGI35_23455); ring-1,2-phenylacetyl-CoA epoxidase subunit PaaB: paaB (LGI35_23450); ring-1,2-phenylacetyl-CoA epoxidase subunit PaaC: paaC (LGI35_23445); ring-1,2-phenylacetyl-CoA epoxidase subunit PaaD: paaJ (LGI35_23440).
3. 2-(1,2-Epoxy-1,2-dihydrophenyl)acetyl-CoA <=> 2-Oxepin-2(3H)-ylideneacetyl-CoA (R09837, EC 5.3.3.18). Catalysed by 2-(1,2-epoxy-1,2-dihydrophenyl)acetyl-CoA isomerase: LGI35_20965, LGI35_28425.
4. 2-Oxepin-2(3H)-ylideneacetyl-CoA => 3-Oxo-5,6-dehydrosuberyl-CoA semialdehyde. Reaction R09836. No gene is listed for this step.
5. 3-Oxo-5,6-dehydrosuberyl-CoA semialdehyde => 3-Oxo-5,6-dehydrosuberyl-CoA. Reaction R09820. No gene is listed for this step.
6. 3-Oxo-5,6-dehydrosuberyl-CoA => 5-Carboxy-2-pentenoyl-CoA. 3-Oxo-5,6-dehydrosuberyl-CoA + CoA <=> 5-Carboxy-2-pentenoyl-CoA + Acetyl-CoA (R09839, EC 2.3.1.223). Catalysed by 2-(1,2-epoxy-1,2-dihydrophenyl)acetyl-CoA isomerase: LGI35_20965, LGI35_28425.
7. 5-Carboxy-2-pentenoyl-CoA => (3S)-3-Hydroxyadipyl-CoA. 5-Carboxy-2-pentenoyl-CoA + H2O <=> (3S)-3-Hydroxyadipyl-CoA (R06942, EC 4.2.1.17). Catalysed by enoyl-CoA hydratase: LGI35_29910.
8. (3S)-3-Hydroxyadipyl-CoA => 3-Oxoadipyl-CoA. (3S)-3-Hydroxyadipyl-CoA + NAD+ <=> 3-Oxoadipyl-CoA + NADH + H+ (R06941, EC 1.1.1.157). Catalysed by 3-hydroxybutyryl-CoA dehydrogenase: LGI35_08975, LGI35_11110, LGI35_23480, LGI35_23860, LGI35_29535.
9. 3-Oxoadipyl-CoA => Succinyl-CoA. Reaction R00829. No gene is listed for this step.

Further reactions
  3-(2,3-Dihydroxyphenyl)propanoate => 2-Hydroxy-6-oxonona-2,4-diene-1,9-dioate. 3-(2,3-Dihydroxyphenyl)propanoate + Oxygen <=> 2-Hydroxy-6-oxonona-2,4-diene-1,9-dioate (R04376, EC 1.13.11.16). Catalysed by 2,3-dihydroxyphenylpropionate 1,2-dioxygenase: LGI35_42250.
  2-Hydroxy-6-oxonona-2,4-diene-1,9-dioate => Succinate + 2-Hydroxy-2,4-pentadienoate. 2-Hydroxy-2,4-pentadienoate + Succinate <=> 2-Hydroxy-6-oxonona-2,4-diene-1,9-dioate + H2O (R02603, EC 3.7.1.14). Catalysed by 2-hydroxy-6-oxonona-2,4-dienedioate hydrolase: LGI35_42220, LGI35_42225.
  3-(3-Hydroxyphenyl)propanoic acid => 3-(2,3-Dihydroxyphenyl)propanoate. 3-(3-Hydroxyphenyl)propanoic acid + Oxygen + NADH + H+ <=> 3-(2,3-Dihydroxyphenyl)propanoate + H2O + NAD+ (R06786, EC 1.14.13.127). Catalysed by 3-(3-hydroxy-phenyl)propionate hydroxylase: LGI35_31565.
  Phenylpropanoate => cis-3-(Carboxy-ethyl)-3,5-cyclo-hexadiene-1,2-diol. Phenylpropanoate + Oxygen + NADH + H+ <=> cis-3-(Carboxy-ethyl)-3,5-cyclo-hexadiene-1,2-diol + NAD+ (R06782, EC 1.14.12.19). Catalysed by 3-phenylpropionate/trans-cinnamate dioxygenase ferredoxin reductase component: LGI35_14450, LGI35_16330, LGI35_31645, LGI35_40725.
  Phenylpyruvate <=> L-Phenylalanine. L-Phenylalanine + 2-Oxoglutarate <=> Phenylpyruvate + L-Glutamate (R00694, EC 2.6.1.1, 2.6.1.9). Catalysed by aspartate aminotransferase: LGI35_26285; histidinol-phosphate aminotransferase: cobC (LGI35_12930), LGI35_14165, hisC (LGI35_22965).
  Phenylpyruvate => 2-Hydroxyphenylacetate. Phenylpyruvate + Oxygen <=> 2-Hydroxyphenylacetate + CO2 (R01372, EC 1.13.11.27). Catalysed by 4-hydroxyphenylpyruvate dioxygenase: hppD (LGI35_18980).
  2-Phenylacetamide => Phenylacetic acid. 2-Phenylacetamide + H2O <=> Phenylacetic acid + Ammonia (R02540, EC 3.5.1.4). Catalysed by amidase: LGI35_04010, LGI35_28175, LGI35_33600, LGI35_37980, LGI35_38785.
  L-Phenylalanine => 2-Phenylacetamide. L-Phenylalanine + Oxygen <=> 2-Phenylacetamide + CO2 (R00698, EC 1.11.1.21). Catalysed by catalase-peroxidase: katG (LGI35_40570).
  Phenethylamine <=> Phenylacetaldehyde. Phenethylamine + Oxygen + H2O <=> Phenylacetaldehyde + Ammonia + Hydrogen peroxide (R02613, EC 1.4.3.21, 1.4.3.4). Catalysed by monoamine oxidase: LGI35_06340; primary-amine oxidase: LGI35_33210.

This pathway is Phenylalanine metabolism - Streptomyces longhuiensis.
KEGG pathway slon00360
Class: Metabolism > Amino acid metabolism

Modules complete in this genome
  Trans-cinnamate degradation, trans-cinnamate => acetyl-CoA (M00545)
